MapMan bin: Redox homeostasis > ascorbate-based redox regulation > ascorbate metabolism > L-galactose biosynthesis pathway > GDP-L-galactose phosphorylase (VTC2/5)
Species: Beta vulgaris subsp. vulgaris
Database: MapMan bin assignment (MapMan store resource 534)
Identifier: 10.5.8.1.5
Parent bin: Redox homeostasis > ascorbate-based redox regulation > ascorbate metabolism > L-galactose biosynthesis pathway

Genes assigned to this bin (2):
- bv4_088640_yjkq
- bv2_027870_jrar
